Ribosome 50S subunit in Carboxydothermus hydrogenoformans Z-2901

Genome GCF_000012865.1 (Clostridia); 33 of 33 orthologous groups present.

- RplA, Ribosomal protein L1 (COG0081): CHY_RS10765 (WP_011345204.1, 231 aa)
- RplB, Ribosomal protein L2 (COG0090): CHY_RS10695 (WP_011345188.1, 274 aa)
- RplC, Ribosomal protein L3 (COG0087): CHY_RS10710 (WP_011345191.1, 209 aa)
- RplD, Ribosomal protein L4 (COG0088): CHY_RS10705 (WP_011345190.1, 206 aa)
- RplE, Ribosomal protein L5 (COG0094): CHY_RS10650 (WP_011345179.1, 179 aa)
- RplF, Ribosomal protein L6P/L9E (COG0097): CHY_RS10635 (WP_011345176.1, 182 aa)
- RplI, Ribosomal protein L9 (COG0359): CHY_RS00185 (WP_011342987.1, 151 aa)
- RplJ, Ribosomal protein L10 (COG0244): CHY_RS10760 (WP_011345203.1, 176 aa)
- RplK, Ribosomal protein L11 (COG0080): CHY_RS10770 (WP_011345205.1, 141 aa)
- RplL, Ribosomal protein L7/L12 (COG0222): CHY_RS10755 (WP_011345202.1, 127 aa)
- RplM, Ribosomal protein L13 (COG0102): CHY_RS10535 (WP_210432952.1, 138 aa)
- RplN, Ribosomal protein L14 (COG0093): CHY_RS10660 (WP_011345181.1, 122 aa)
- RplO, Ribosomal protein L15 (COG0200): CHY_RS10615 (WP_011345172.1, 146 aa)
- RplP, Ribosomal protein L16/L10AE (COG0197): CHY_RS10675 (WP_011345184.1, 143 aa)
- RplQ, Ribosomal protein L17 (COG0203): CHY_RS10565 (WP_011345162.1, 112 aa)
- RplR, Ribosomal protein L18 (COG0256): CHY_RS10630 (WP_011345175.1, 122 aa)
- RplS, Ribosomal protein L19 (COG0335): CHY_RS06650 (WP_011344335.1, 113 aa)
- RplT, Ribosomal protein L20 (COG0292): CHY_RS07355 (WP_011344480.1, 117 aa)
- RplU, Ribosomal protein L21 (COG0261): CHY_RS01635 (WP_011343306.1, 103 aa)
- RplV, Ribosomal protein L22 (COG0091): CHY_RS10685 (WP_011345186.1, 113 aa)
- RplW, Ribosomal protein L23 (COG0089): CHY_RS10700 (WP_011345189.1, 95 aa)
- RplX, Ribosomal protein L24 (COG0198): CHY_RS10655 (WP_011345180.1, 107 aa)
- RplY, Ribosomal protein L25 (general stress protein Ctc) (COG1825): CHY_RS00880 (WP_011343143.1, 197 aa)
- RpmA, Ribosomal protein L27 (COG0211): CHY_RS01640 (WP_011343307.1, 88 aa)
- RpmB, Ribosomal protein L28 (COG0227): CHY_RS06840 (WP_011344376.1, 62 aa)
- RpmC, Ribosomal protein L29 (COG0255): CHY_RS10670 (WP_011345183.1, 69 aa)
- RpmD, Ribosomal protein L30/L7E (COG1841): CHY_RS10620 (WP_011345173.1, 60 aa)
- RpmE, Ribosomal protein L31 (COG0254): CHY_RS11875 (WP_011345431.1, 65 aa)
- RpmF, Ribosomal protein L32 (COG0333): CHY_RS06775 (WP_011344360.1, 58 aa)
- RpmG, Ribosomal protein L33 (COG0267): CHY_RS10785 (WP_028052878.1, 49 aa)
- RpmH, Ribosomal protein L34 (COG0230): CHY_RS00005 (WP_011342949.1, 44 aa)
- RpmI, Ribosomal protein L35 (COG0291): CHY_RS07360 (WP_011344481.1, 64 aa)
- RpmJ, Ribosomal protein L36 (COG0257): CHY_RS10590 (WP_011345167.1, 37 aa)
